Organism: Citrus clementina
Source: MapMan bin assignment (PLAZA 5.0)

Genes assigned to this bin (28):
- LOC18036122 (calcium-dependent protein kinase SK5)
- LOC18052327 (calcium-dependent protein kinase 8)
- LOC18042501 (calcium-dependent protein kinase 11)
- LOC18038463 (calcium-dependent protein kinase 20)
- LOC18038964 (calcium-dependent protein kinase 26)
- LOC18055412 (calcium-dependent protein kinase 2)
- LOC18050801 (calcium-dependent protein kinase 34)
- LOC18055102 (calcium-dependent protein kinase 33)
- LOC18055089 (calcium-dependent protein kinase 33)
- LOC18055098 (calcium-dependent protein kinase 33)
- LOC18055088 (calcium-dependent protein kinase 33)
- Ciclev10010666m.g
- LOC18055091 (calcium-dependent protein kinase 33)
- LOC18051912 (calcium-dependent protein kinase 1)
- LOC18037397 (calcium-dependent protein kinase 28)
- LOC18038077 (calcium-dependent protein kinase 13)
- LOC18055093 (calcium-dependent protein kinase 33)
- Ciclev10010376m.g
- LOC18048851 (calcium-dependent protein kinase 1)
- LOC18033709 (calcium-dependent protein kinase 26)
- LOC18055090 (calcium-dependent protein kinase 33)
- LOC18040988 (calcium-dependent protein kinase 29)
- LOC18046839 (calcium-dependent protein kinase 24)
- LOC18048597 (calcium-dependent protein kinase 10)
- LOC18031334 (calcium-dependent protein kinase 32)
- LOC18055087 (calcium-dependent protein kinase 33)
- LOC18050652 (calcium-dependent protein kinase 21)
- LOC18055103 (calcium-dependent protein kinase 33)

MapMan bin: Protein modification > phosphorylation > CAMK protein kinase superfamily > protein kinase (CDPK)
Identifier: 18.4.5.4
Parent bin: Protein modification > phosphorylation > CAMK protein kinase superfamily
